Chromatin organisation > post-translational histone modification > histone lysine methylation > class-I histone methyltransferase activities > PRC2 histone methylation complex > associated protein factors > chromatin-silencing modulator (BLI)
Schrenkiella parvula, MapMan bin assignment (PLAZA 5.0)

Identifier: 12.3.3.2.1.2.3
Parent bin: Chromatin organisation > post-translational histone modification > histone lysine methylation > class-I histone methyltransferase activities > PRC2 histone methylation complex > associated protein factors

Genes assigned to this bin (1):
- Sp3g21980
